Histidine biosynthesis in Candidatus Giovannonibacteria bacterium

Genome GCA_016432405.1 (Other_Bacteria); 4 of 11 orthologous groups present.

- HisF, Imidazole glycerol-phosphate, synthase subunit (COG0107; EC 4.3.2.10): HYW15_01645 (QQG42893.1, 252 aa)
  5-[(5-phospho-1-deoxy-D-ribulos-1-ylimino)methylamino]-1-(5-phospho-beta-D-ribosyl)imidazole-4-carboxamide + L-glutamine = D-erythro-1-(imidazol-4-yl)glycerol 3-phosphate + 5-amino-1-(5-phospho-beta-D-ribosyl)imidazole-4-carboxamide + L-glutamate + H(+)
- HisH, Imidazole glycerol-phosphate synthase, glutamine amidotransferase subunit (COG0118; EC 4.3.2.10): HYW15_01650 (QQG42894.1, 202 aa)
  5-[(5-phospho-1-deoxy-D-ribulos-1-ylimino)methylamino]-1-(5-phospho-beta-D-ribosyl)imidazole-4-carboxamide + L-glutamine = D-erythro-1-(imidazol-4-yl)glycerol 3-phosphate + 5-amino-1-(5-phospho-beta-D-ribosyl)imidazole-4-carboxamide + L-glutamate + H(+)
- HisB1/GmhB, Histidinol phosphatase, HAD superfamily (COG0241; EC 3.1.3.15): HYW15_01525 (QQG42869.1, 181 aa)
  L-histidinol phosphate + H2O = L-histidinol + phosphate
- HIS2, Histidinol phosphatase, PHP family (COG1387; EC 3.1.3.15): HYW15_03835 (QQG42599.1, 515 aa)
  L-histidinol phosphate + H2O = L-histidinol + phosphate
Not found in this genome: PrsA (COG0462), HisG (COG0040), HisI2 (COG0140), HisI1 (COG0139), HisA (COG0106), HisB2 (COG0131), HisD (COG0141)
